One subsystem of Gut microbiome atlas model msp_1008, a genome-scale metabolic model of unclassified ML615J-28 Tenericutes (metagenomic species pangenome msp_1008): 19 reactions.
The model file names no subsystems; reactions are grouped by the subsystem or pathway that their identifiers have in BiGG, VMH, KEGG or MetaCyc, so a group may be only a fragment of its pathway.

1. 1,2-Dihydronaphthalene-1,2-diol dehydrogenase, EC 1.3.1.20
   NADP + 1,2-Dihydronaphthalene-1,2-diol => NADPH + H+ + 1,2-Naphthalenediol  (cytosol)

2. 2,2-Dichloroacetaldehyde:glutathione R-transferase, EC 2.5.1.18
   S-(2,2-Dichloro-1-hydroxy)ethyl glutathione => GSH + 2,2-Dichloroacetaldehyde  (cytosol)

3. RX:glutathione R-transferase, EC 2.5.1.18
   GSH + (1R,2S)-Naphthalene epoxide => (1R)-Hydroxy-(2R)-glutathionyl-1,2-dihydronaphthalene  (cytosol)

4. RX:glutathione R-transferase, EC 2.5.1.18
   GSH + (1S,2R)-Naphthalene epoxide => (1R)-Glutathionyl-(2R)-hydroxy-1,2-dihydronaphthalene  (cytosol)

5. RX:glutathione R-transferase, EC 2.5.1.18
   GSH + (1S,2R)-Naphthalene epoxide => (1S)-Hydroxy-(2S)-glutathionyl-1,2-dihydronaphthalene  (cytosol)

6. 1-Nitronaphthalene-7,8-oxide:glutathione R-transferase, EC 2.5.1.18
   GSH + 1-Nitronaphthalene-7,8-oxide => 1-Nitro-7-hydroxy-8-glutathionyl-7,8-dihydronaphthalene  (cytosol)

7. 1-Nitronaphthalene-7,8-oxide:glutathione R-transferase, EC 2.5.1.18
   GSH + 1-Nitronaphthalene-7,8-oxide => 1-Nitro-7-glutathionyl-8-hydroxy-7,8-dihydronaphthalene  (cytosol)

8. 1-Nitronaphthalene-5,6-oxide:glutathione R-transferase, EC 2.5.1.18
   GSH + 1-Nitronaphthalene-5,6-oxide => 1-Nitro-5-hydroxy-6-glutathionyl-5,6-dihydronaphthalene  (cytosol)

9. 1-Nitronaphthalene-5,6-oxide:glutathione R-transferase, EC 2.5.1.18
   GSH + 1-Nitronaphthalene-5,6-oxide => 1-Nitro-5-glutathionyl-6-hydroxy-5,6-dihydronaphthalene  (cytosol)

10. Bromobenzene-3,4-oxide:glutathione R-transferase, EC 2.5.1.18
   GSH + Bromobenzene-3,4-oxide <=> 3,4-Dihydro-3-hydroxy-4-S-glutathionyl bromobenzene  (cytosol)

11. Bromobenzene-2,3-oxide:glutathione R-transferase, EC 2.5.1.18
   GSH + Bromobenzene-2,3-oxide <=> 2,3-Dihydro-2-S-glutathionyl-3-hydroxy bromobenzene  (cytosol)

12. Benzo[a]pyrene-4,5-oxide:glutathione R-transferase, EC 2.5.1.18
   GSH + Benzo[a]pyrene-4,5-oxide => 4,5-Dihydro-4-hydroxy-5-S-glutathionyl-benzo[a]pyrene  (cytosol)

13. Benzo[a]pyrene-7,8-diol:glutathione R-transferase, EC 2.5.1.18
   GSH + Benzo[a]pyrene-7,8-diol <=> H2O + 7,8-Dihydro-7-hydroxy-8-S-glutathionyl-benzo[a]pyrene  (cytosol)

14. 1,1-Dichloroethylene epoxide:glutathione R-transferase, EC 2.5.1.18
   GSH + 2,2-Dichlorooxirane <=> H+ + Cl- + 2-(S-Glutathionyl)acetyl chloride  (cytosol)

15. Chloroacetyl chloride:glutathione R-transferase, EC 2.5.1.18
   GSH + Chloroacetyl chloride <=> H+ + Cl- + S-(2-Chloroacetyl)glutathione  (cytosol)

16. Trichloroethene:glutathione R-transferase, EC 2.5.1.18
   GSH + TCE <=> H+ + Cl- + DCVG  (cytosol)

17. 2-(S-Glutathionyl)acetyl chloride:glutathione R-transferase, EC 2.5.1.18
   GSH + 2-(S-Glutathionyl)acetyl chloride <=> H+ + Cl- + 2-(S-Glutathionyl)acetyl glutathione  (cytosol)

18. 1,2-Dibromoethane:glutathione R-transferase, EC 2.5.1.18
   GSH + 1,2-Dibromoethane <=> H+ + 2 HBr + Glutathione episulfonium ion  (cytosol)

19. 2-Bromoacetaldehyde:glutathione R-transferase, EC 2.5.1.18
   GSH + 2-Bromoacetaldehyde <=> H+ + HBr + S-(Formylmethyl)glutathione  (cytosol)

Subsystem: Metabolism of xenobiotics by cytochrome P450